Streptomycin biosynthesis - Agathobaculum sp. NTUH-O15-33
KEGG pathway agat00521
Organism: Agathobaculum sp. NTUH-O15-33 (Prokaryotes > Bacteria > Clostridia > Agathobaculum)
Derived from the reference map by orthology, which does not show that the pathway is active here.
Class: Metabolism > Biosynthesis of other secondary metabolites

Streptomycin is an aminocyclitol-aminoglycoside antibiotic produced by Streptomyces griseus. Streptomycin consists of aminocyclitol (streptidine), 6-deoxyhexose (streptose), and N-methyl-L-glucosamine moieties, which are formed by independent biosynthetic pathways. All of the moieties are derived from D-glucose. The streptidine moiety is synthesized via myo-inositol, which is then oxidized at C-1 and transaminated to give scyllo-inosamine. After phosphorylation, the compound is transamidinated by arginine. The same procedure is repeated at the C-3 position. The streptose moiety is made from D-glucose via a dTDP-glucose pathway. The exact biosynthetic route for the N-methyl-L-glucosamine moiety is unknown, though the biosynthetic gene cluster have been proposed.

## dTDP-L-Rha biosynthesis, Glc-1P => dTDP-L-Rha (module M00793, complete in this genome)
Step 1: D-Glucose 1-phosphate => dTDP-glucose. dTTP + D-Glucose 1-phosphate <=> Diphosphate + dTDP-glucose (R02328, EC 2.7.7.24). Catalysed by glucose-1-phosphate thymidylyltransferase: rfbA (RWV98_16205), rfbA (RWV98_16340).
Step 2: dTDP-glucose => dTDP-4-oxo-6-deoxy-D-glucose. dTDP-glucose <=> dTDP-4-oxo-6-deoxy-D-glucose + H2O (R06513, EC 4.2.1.46). Catalysed by dTDP-glucose 4,6-dehydratase: rfbB (RWV98_16195).
Step 3: dTDP-4-oxo-6-deoxy-D-glucose <=> dTDP-4-dehydro-beta-L-rhamnose (R06514, EC 5.1.3.13). Catalysed by dTDP-4-dehydrorhamnose 3,5-epimerase: rfbC (RWV98_16200).
Step 4: dTDP-4-dehydro-beta-L-rhamnose => dTDP-L-rhamnose. dTDP-L-rhamnose + NADP+ <=> dTDP-4-dehydro-beta-L-rhamnose + NADPH + H+ (R02777, EC 1.1.1.133). Catalysed by dTDP-4-dehydrorhamnose reductase: rfbD (RWV98_18350).

## Further reactions
* D-Glucose 1-phosphate <=> D-Glucose 6-phosphate (R08639, EC 5.4.2.2). Catalysed by phosphoglucomutase: RWV98_19150.
* myo-Inositol => 2,4,6/3,5-Pentahydroxycyclohexanone. myo-Inositol + NAD+ <=> 2,4,6/3,5-Pentahydroxycyclohexanone + NADH + H+ (R01183, EC 1.1.1.18). Catalysed by myo-inositol 2-dehydrogenase / D-chiro-inositol 1-dehydrogenase: iolG (RWV98_00910), RWV98_01160, RWV98_01700, RWV98_03950, iolG (RWV98_05105), iolG (RWV98_06265), RWV98_06525, RWV98_06860, RWV98_11455, iolG (RWV98_11795), RWV98_11885, RWV98_13720, RWV98_13725, RWV98_14890, iolG (RWV98_16750), RWV98_18175.
* D-Glucose => D-Glucose 6-phosphate. ATP + D-Glucose <=> ADP + D-Glucose 6-phosphate (R00299, EC 2.7.1.2). Catalysed by glucokinase: RWV98_13405.

## Compounds on the reference map, across all species
D-Glucose; D-Glucose 6-phosphate; D-Glucose 1-phosphate; myo-Inositol; Streptomycin; dTDP-4-dehydro-beta-L-rhamnose; 2,4,6/3,5-Pentahydroxycyclohexanone; dTDP-glucose; Streptidine 6-phosphate; Streptomycin 6-phosphate; 1-Amino-1-deoxy-scyllo-inositol; Dihydrostreptomycin 6-phosphate; 1-Amino-1-deoxy-scyllo-inositol 4-phosphate; 1-Guanidino-1-deoxy-scyllo-inositol 4-phosphate; 1D-1-Guanidino-3-amino-1,3-dideoxy-scyllo-inositol; dTDP-L-rhamnose; dTDP-L-dihydrostreptose; 1D-myo-Inositol 3-phosphate; 1-Guanidino-1-deoxy-scyllo-inositol; 1D-1-Guanidino-1-deoxy-3-dehydro-scyllo-inositol; O-(1->4)-alpha-L-Dihydrostreptosyl-streptidine 6-phosphate; NDP-N-methyl-L-glucosamine; N1-Amidinostreptamine 6-phosphate; dTDP-4-oxo-6-deoxy-D-glucose

## Modules complete in this genome
* dTDP-L-Rha biosynthesis, Glc-1P => dTDP-L-Rha (M00793)

## Related pathways
* Polyketide sugar unit biosynthesis
